Pathway: Ubiquinone and other terpenoid-quinone biosynthesis - Brenneria nigrifluens
KEGG pathway bng00130
Organism: Brenneria nigrifluens (Prokaryotes > Bacteria > Enterobacteria > Brenneria)
Derived from the reference map by orthology, which does not show that the pathway is active here.
Class: Metabolism > Metabolism of cofactors and vitamins

Ubiquinone biosynthesis, prokaryotes, chorismate (+ polyprenyl-PP) => ubiquinol (module M00117, complete in this genome):
1) Chorismate <=> 4-Hydroxybenzoate. 4-Hydroxybenzoate + Pyruvate <=> Chorismate (R01302, EC 4.1.3.40). Catalysed by chorismate lyase: EH206_19185.
2) 4-Hydroxybenzoate + all-trans-Polyprenyl diphosphate => 4-Hydroxy-3-polyprenylbenzoate. all-trans-Polyprenyl diphosphate + 4-Hydroxybenzoate <=> 4-Hydroxy-3-polyprenylbenzoate + Diphosphate (R05000, EC 2.5.1.39). Catalysed by 4-hydroxybenzoate polyprenyltransferase: EH206_19180.
3) 4-Hydroxy-3-polyprenylbenzoate => 2-Polyprenylphenol. 2-Polyprenylphenol + CO2 <=> 4-Hydroxy-3-polyprenylbenzoate (R04985, EC 4.1.1.98). Catalysed by 4-hydroxy-3-polyprenylbenzoate decarboxylase: EH206_01110; flavin prenyltransferase: EH206_06860.
4) 2-Polyprenylphenol => 2-Polyprenyl-6-hydroxyphenol. 2-Polyprenylphenol + NADPH + H+ + Oxygen <=> 2-Polyprenyl-6-hydroxyphenol + NADP+ + H2O (R08768, EC 1.14.13.240). Catalysed by 2-polyprenylphenol 6-hydroxylase: EH206_20020.
5) 2-Polyprenyl-6-hydroxyphenol => 2-Polyprenyl-6-methoxyphenol. 2-Polyprenyl-6-hydroxyphenol + S-Adenosyl-L-methionine <=> 2-Polyprenyl-6-methoxyphenol + S-Adenosyl-L-homocysteine (R08769, EC 2.1.1.222). Catalysed by 2-polyprenyl-6-hydroxyphenyl methylase / 3-demethylubiquinone-9 3-methyltransferase: ubiG (EH206_16185).
6) 2-Polyprenyl-6-methoxyphenol => 2-Methoxy-6-all-trans-polyprenyl-1,4-benzoquinol. 2-Polyprenyl-6-methoxyphenol + Oxygen <=> 2-Methoxy-6-all-trans-polyprenyl-1,4-benzoquinol + H2O (R12658, EC 1.14.13.-). Catalysed by 2-octaprenyl-6-methoxyphenol hydroxylase: EH206_20015.
7) 2-Methoxy-6-all-trans-polyprenyl-1,4-benzoquinol => 5-Methoxy-2-methyl-3-(all-trans-polyprenyl)benzene-1,4-diol. S-Adenosyl-L-methionine + 2-Methoxy-6-all-trans-polyprenyl-1,4-benzoquinol <=> S-Adenosyl-L-homocysteine + 5-Methoxy-2-methyl-3-(all-trans-polyprenyl)benzene-1,4-diol (R09737, EC 2.1.1.201). Catalysed by demethylmenaquinone methyltransferase / 2-methoxy-6-polyprenyl-1,4-benzoquinol methylase: ubiE (EH206_01065).
8) 5-Methoxy-2-methyl-3-(all-trans-polyprenyl)benzene-1,4-diol => 3-Demethylubiquinol. 5-Methoxy-2-methyl-3-(all-trans-polyprenyl)benzene-1,4-diol + Reduced acceptor + Oxygen <=> 3-Demethylubiquinol + Acceptor + H2O (R12067, EC 1.14.99.60). Catalysed by 3-demethoxyubiquinol 3-hydroxylase: EH206_15705.
9) 3-Demethylubiquinol => Ubiquinol. S-Adenosyl-L-methionine + 3-Demethylubiquinol <=> S-Adenosyl-L-homocysteine + Ubiquinol (R12657, EC 2.1.1.64). Catalysed by 2-polyprenyl-6-hydroxyphenyl methylase / 3-demethylubiquinone-9 3-methyltransferase: ubiG.

Menaquinone biosynthesis, chorismate (+ polyprenyl-PP) => menaquinol (module M00116, partly present):
1) Chorismate <=> Isochorismate (R01717, EC 5.4.4.2). Catalysed by isochorismate synthase: EH206_20035, EH206_19920.
2) Isochorismate => 2-Succinyl-5-enolpyruvyl-6-hydroxy-3-cyclohexene-1-carboxylate. Isochorismate + 2-Oxoglutarate <=> 2-Succinyl-5-enolpyruvyl-6-hydroxy-3-cyclohexene-1-carboxylate + CO2 (R08165, EC 2.2.1.9). Catalysed by 2-succinyl-5-enolpyruvyl-6-hydroxy-3-cyclohexene-1-carboxylate synthase: EH206_16155.
3) 2-Succinyl-5-enolpyruvyl-6-hydroxy-3-cyclohexene-1-carboxylate => (1R,6R)-6-Hydroxy-2-succinylcyclohexa-2,4-diene-1-carboxylate. 2-Succinyl-5-enolpyruvyl-6-hydroxy-3-cyclohexene-1-carboxylate <=> (1R,6R)-6-Hydroxy-2-succinylcyclohexa-2,4-diene-1-carboxylate + Pyruvate (R08166, EC 4.2.99.20). Catalysed by 2-succinyl-6-hydroxy-2,4-cyclohexadiene-1-carboxylate synthase: EH206_16150.
4) (1R,6R)-6-Hydroxy-2-succinylcyclohexa-2,4-diene-1-carboxylate => 2-Succinylbenzoate. 2-Succinylbenzoate + H2O <=> (1R,6R)-6-Hydroxy-2-succinylcyclohexa-2,4-diene-1-carboxylate (R04031, EC 4.2.1.113). Catalysed by o-succinylbenzoate synthase: EH206_16140.
5) 2-Succinylbenzoate => 2-Succinylbenzoyl-CoA. ATP + 2-Succinylbenzoate + CoA <=> AMP + Diphosphate + 2-Succinylbenzoyl-CoA (R04030, EC 6.2.1.26). Catalysed by o-succinylbenzoate---CoA ligase: EH206_16135.
6) 2-Succinylbenzoyl-CoA <=> 1,4-Dihydroxy-2-naphthoyl-CoA. 2-Succinylbenzoyl-CoA <=> 1,4-Dihydroxy-2-naphthoyl-CoA + H2O (R07263, EC 4.1.3.36). Catalysed by naphthoate synthase: menB (EH206_16145).
7) 1,4-Dihydroxy-2-naphthoyl-CoA => 1,4-Dihydroxy-2-naphthoate. 1,4-Dihydroxy-2-naphthoyl-CoA + H2O <=> 1,4-Dihydroxy-2-naphthoate + CoA (R07262, EC 3.1.2.28). Catalysed by 1,4-dihydroxy-2-naphthoyl-CoA hydrolase: EH206_08630.
8) 1,4-Dihydroxy-2-naphthoate + all-trans-Polyprenyl diphosphate => Demethylmenaquinol. all-trans-Polyprenyl diphosphate + 1,4-Dihydroxy-2-naphthoate <=> Demethylmenaquinol + Diphosphate + CO2 (R10757, EC 2.5.1.74). Catalysed by 1,4-dihydroxy-2-naphthoate polyprenyltransferase: EH206_21395.
9) Demethylmenaquinol => Menaquinol. Demethylmenaquinol + S-Adenosyl-L-methionine <=> Menaquinol + S-Adenosyl-L-homocysteine (R09736, EC 2.1.1.163). Catalysed by demethylmenaquinone methyltransferase / 2-methoxy-6-polyprenyl-1,4-benzoquinol methylase: ubiE.

Further reactions:
  Phylloquinone => Phylloquinol. Phylloquinone + NADH + H+ <=> Phylloquinol + NAD+ (R03816, EC 1.6.5.2). Catalysed by NAD(P)H dehydrogenase (quinone): EH206_04195; NAD(P)H dehydrogenase (quinone): EH206_22765.
  Links 2-Polyprenyl-3-methyl-6-methoxy-1,4-benzoquinone and 2-Polyprenyl-3-methyl-5-hydroxy-6-methoxy-1,4-benzoquinone. 2-Polyprenyl-3-methyl-6-methoxy-1,4-benzoquinone + Reduced acceptor + Oxygen <=> 2-Polyprenyl-3-methyl-5-hydroxy-6-methoxy-1,4-benzoquinone + Acceptor + H2O (R08775, EC 1.14.13.-). Catalysed by 3-demethoxyubiquinol 3-hydroxylase: EH206_15705.
  Menaquinone => Menaquinol. Menaquinone + H+ + NADH <=> Menaquinol + NAD+ (R02964, EC 1.6.5.2). Catalysed by NAD(P)H dehydrogenase (quinone): EH206_04195; NAD(P)H dehydrogenase (quinone): EH206_22765.
  2-Polyprenyl-6-methoxyphenol + Oxygen <=> 2-Polyprenyl-6-methoxy-1,4-benzoquinone + H2O (R08773, EC 1.14.13.-). Catalysed by 2-octaprenyl-6-methoxyphenol hydroxylase: EH206_20015.
  2-Polyprenyl-6-methoxy-1,4-benzoquinone + S-Adenosyl-L-methionine <=> 2-Polyprenyl-3-methyl-6-methoxy-1,4-benzoquinone + S-Adenosyl-L-homocysteine (R08774). Catalysed by demethylmenaquinone methyltransferase / 2-methoxy-6-polyprenyl-1,4-benzoquinol methylase: ubiE.

Modules complete in this genome:
  Ubiquinone biosynthesis, prokaryotes, chorismate (+ polyprenyl-PP) => ubiquinol (M00117)
  Ubiquinone biosynthesis, O2-independent, prokaryotes, chorismate (+ polyprenyl-PP) => ubiquinol (M00989)
